Arginine biosynthesis - Gilvimarinus sp. DA14
KEGG pathway gil00220
Organism: Gilvimarinus sp. DA14 (Prokaryotes > Bacteria > other Gammaproteobacteria > Gilvimarinus)
The steps and any description are KEGG's general ones. This genome's genes are matched to them by orthology.
Only part of this genome's gene assignments is listed here.
Class: Metabolism > Amino acid metabolism

[Ornithine biosynthesis, glutamate => ornithine (module M00028, complete in this genome)]
1) L-Glutamate => N-Acetyl-L-glutamate. Acetyl-CoA + L-Glutamate <=> CoA + N-Acetyl-L-glutamate (R00259, EC 2.3.1.1). Catalysed by glutamate N-acetyltransferase / amino-acid N-acetyltransferase: argJ (NHM04_14420); amino-acid N-acetyltransferase: argA (NHM04_07805).
2) N-Acetyl-L-glutamate => N-Acetyl-L-glutamate 5-phosphate. ATP + N-Acetyl-L-glutamate <=> ADP + N-Acetyl-L-glutamate 5-phosphate (R02649, EC 2.7.2.8). Catalysed by acetylglutamate kinase: argB (NHM04_12155).
3) N-Acetyl-L-glutamate 5-phosphate => N-Acetyl-L-glutamate 5-semialdehyde. N-Acetyl-L-glutamate 5-semialdehyde + Orthophosphate + NADP+ <=> N-Acetyl-L-glutamate 5-phosphate + NADPH + H+ (R03443, EC 1.2.1.38). Catalysed by N-acetyl-gamma-glutamyl-phosphate reductase: argC (NHM04_13045).
4) N-Acetyl-L-glutamate 5-semialdehyde => N-Acetylornithine. N-Acetylornithine + 2-Oxoglutarate <=> N-Acetyl-L-glutamate 5-semialdehyde + L-Glutamate (R02283, EC 2.6.1.11). Catalysed by acetylornithine/N-succinyldiaminopimelate aminotransferase: NHM04_04575.
5) N-Acetylornithine => L-Ornithine. N-Acetylornithine + H2O <=> Acetate + L-Ornithine (R00669, EC 3.5.1.16). Catalysed by acetylornithine deacetylase: argE (NHM04_07800). Alternatively: N-Acetylornithine + L-Glutamate <=> L-Ornithine + N-Acetyl-L-glutamate (R02282, EC 2.3.1.35). Catalysed by glutamate N-acetyltransferase / amino-acid N-acetyltransferase: argJ.

[Arginine biosynthesis, glutamate => acetylcitrulline => arginine (module M00845, partly present)]
1) L-Glutamate => N-Acetyl-L-glutamate. Reaction R00259 (argJ, argA), as in step 1 of module M00028.
2) N-Acetyl-L-glutamate => N-Acetyl-L-glutamate 5-phosphate. Reaction R02649 (argB), as in step 2 of module M00028.
3) N-Acetyl-L-glutamate 5-phosphate => N-Acetyl-L-glutamate 5-semialdehyde. Reaction R03443 (argC), as in step 3 of module M00028.
4) N-Acetyl-L-glutamate 5-semialdehyde => N-Acetylornithine. Reaction R02283 (NHM04_04575), as in step 4 of module M00028.
5) N-Acetylornithine + Carbamoyl phosphate => N-Acetyl-L-citrulline. Reaction R07245.
6) N-Acetyl-L-citrulline => L-Citrulline. N-Acetyl-L-citrulline + H2O <=> Acetate + L-Citrulline (R09107, EC 3.5.1.16). Catalysed by acetylornithine deacetylase: argE.
7) L-Citrulline + L-Aspartate => N-(L-Arginino)succinate. Reaction R01954.
8) N-(L-Arginino)succinate => L-Arginine + Fumarate. N-(L-Arginino)succinate <=> Fumarate + L-Arginine (R01086, EC 4.3.2.1). Catalysed by argininosuccinate lyase: argH (NHM04_09460).

[Ornithine-ammonia cycle (module M00978, partly present)]
1) Ammonia => L-Glutamine. ATP + L-Glutamate + Ammonia <=> ADP + Orthophosphate + L-Glutamine (R00253, EC 6.3.1.2). Catalysed by glutamine synthetase: glnA (NHM04_12665).
2) L-Glutamine => Carbamoyl phosphate. 2 ATP + L-Glutamine + HCO3- + H2O <=> 2 ADP + Orthophosphate + L-Glutamate + Carbamoyl phosphate (R00575, EC 6.3.5.5). Catalysed by carbamoyl-phosphate synthase large subunit: carB (NHM04_14725); carbamoyl-phosphate synthase small subunit: carA (NHM04_14720).
3) Carbamoyl phosphate => L-Citrulline. Carbamoyl phosphate + L-Ornithine <=> Orthophosphate + L-Citrulline (R01398, EC 2.1.3.3). Catalysed by ornithine carbamoyltransferase: argF (NHM04_04580).
4) L-Citrulline => N-(L-Arginino)succinate. Reaction R01954.
5) N-(L-Arginino)succinate => L-Arginine. Reaction R01086 (argH), as in step 8 of module M00845.
6) L-Arginine => CO2 + Ammonia. Reaction R13308.

[Further reactions]
L-Glutamate <=> Ammonia. L-Glutamate + NAD+ + H2O <=> 2-Oxoglutarate + Ammonia + NADH + H+ (R00243, EC 1.4.1.2). Catalysed by glutamate dehydrogenase: NHM04_01360.
L-Glutamate <=> Ammonia. L-Glutamate + NADP+ + H2O <=> 2-Oxoglutarate + Ammonia + NADPH + H+ (R00248, EC 1.4.1.4). Catalysed by glutamate dehydrogenase (NADP+): gdhA (NHM04_08950).
L-Glutamine => Ammonia. L-Glutamine + H2O <=> L-Glutamate + Ammonia (R00256, EC 3.5.1.2, 6.3.5.5). Catalysed by glutaminase: glsA (NHM04_14900); carbamoyl-phosphate synthase large subunit: carB; carbamoyl-phosphate synthase small subunit: carA.
Urea <=> Urea-1-carboxylate. ATP + Urea + HCO3- <=> ADP + Orthophosphate + Urea-1-carboxylate (R00774, EC 6.3.4.6). Catalysed by urea/guanidine carboxylase: uca (NHM04_12985).
Urea-1-carboxylate => CO2. Urea-1-carboxylate + H2O <=> 2 CO2 + 2 Ammonia (R00005, EC 3.5.1.54). Catalysed by allophanate hydrolase: atzF (NHM04_00110).
Urea => Ammonia + HCO3-. Urea + 2 H2O <=> HCO3- + 2 Ammonia (R13420, EC 3.5.1.5). Catalysed by urease subunit alpha: ureC (NHM04_00880); urease subunit gamma: ureA (NHM04_00870).
2-Oxoglutarate => L-Glutamate. L-Aspartate + 2-Oxoglutarate <=> Oxaloacetate + L-Glutamate (R00355, EC 2.6.1.1). Catalysed by aspartate aminotransferase: NHM04_15245.

[Modules complete in this genome]
Ornithine biosynthesis, glutamate => ornithine (M00028)
